Pathway: Tight junction - Sarcophilus harrisii (Tasmanian devil)
KEGG pathway shr04530
Organism: Sarcophilus harrisii (Tasmanian devil) (Eukaryotes > Animals > Mammals > other Metatheria)
Derived from the reference map by orthology, which does not show that the pathway is active here.
Class: Cellular Processes > Cellular community - eukaryotes

Tight junctions (TJs) are essential for establishing a selectively permeable barrier to diffusion through the paracellular space between neighboring cells. TJs are composed of at least three types of transmembrane protein -occludin, claudin and junctional adhesion molecules (JAMs)- and a cytoplasmic 'plaque' consisting of many different proteins that form large complexes. These are proposed to be involved in junction assembly, barrier regulation, cell polarity, gene transcription, and other pathways.

Interactions and regulation (reference wiring, genes placed by orthology):
* CRB3/100923112 [CRB3] binds PARD6A group (PARD6A, PARD6B, PARD6G, 116423715 [PARD6]) and PALS1.
* PARD6A group binds PALS1 and PRKCI/PRKCZ.
* PRKCI/PRKCZ binds AMOT/AMOTL1/AMOTL2.
* PRKCI/PRKCZ activates PARD3 and LLGL1/LLGL2 by phosphorylation.
* AMOT/AMOTL1/AMOTL2 inhibits ARHGAP17.
* ARHGAP17 inhibits CDC42 and RAC1.
* PARD3 inhibits TIAM1.
* TIAM1 activates RAC1.
* LLGL1/LLGL2 binds DLG1 and SCRIB.
* PALS1 binds MPP4, PATJ and MPDZ.
* PATJ binds AMOT/AMOTL1/AMOTL2.
* MPDZ binds AMOT/AMOTL1/AMOTL2.
* CDC42 activates PARD6A group.
* PPP2CB group (PPP2CB, PPP2CA, PPP2R1B, PPP2R1A, PPP2R2C, PPP2R2A, PPP2R2B, PPP2R2D, 100932648 [PPP2C]) inhibits PRKCI/PRKCZ by dephosphorylation.
* NF2/100917518 [NF2] inhibits AMOT/AMOTL1/AMOTL2.
* CLDN25 group (CLDN25, CLDN2, CLDN16, CLDN10, CLDN20, CLDN23, CLDN12, CLDN24, CLDN11, CLDN18, CLDN6, CLDN7, CLDN9, CLDN14, CLDN17, CLDN19, CLDN1, CLDN34, CLDN15, CLDN5, CLDN4, CLDN3, 100914556 [CLDN], 100917327 [CLDN], 100926163 [CLDN]) binds CLDN25 group.
* CLDN25 group binds TJP3, PARD3 and TJP1.
* TJP3 binds PATJ.
* TJP1 binds TJAP1.
* TJAP1 binds the complex of DLG3 + DLG2.
* TJP1 binds CGN and CGNL1.
* CGN activates GATA4.
* CGN inhibits ARHGEF2.
* ARHGEF2 activates RHOA.
* RHOA activates GATA4.
* GATA4 induces expression of CLDN25 group.
* CGNL1 inhibits ARHGEF2.
* OCLN/100925944 [OCLN] binds OCLN/100925944 [OCLN].
* OCLN/100925944 [OCLN] binds PARD3 and TJP1.
* F11R/JAM2/JAM3 binds F11R/JAM2/JAM3.
* F11R/JAM2/JAM3 binds PARD3 and TJP1.
* POPDC1 binds POPDC1.
* POPDC1 binds TJP1.
* NEDD4/NEDD4L ubiquitinates DLG3.
* MARVELD3 binds MARVELD3.
* MARVELD3 inhibits MAP3K1.
* MAP3K1 activates MAPK9/MAPK10/MAPK8 by phosphorylation.
* MAPK9/MAPK10/MAPK8 activates JUN by phosphorylation.
* JUN induces expression of 100928203 [CD1].
* TJP1 inhibits YBX3.
* CFTR binds TJP1 and NHERF1.
* NHERF1 binds EZR/RDX/MSN.
* EZR/RDX/MSN binds ACTB group (ACTB, ACTG1, 100916712 [ACTB_G1], 100923807 [ACTB_G1]).
* HSPA4 inhibits TJP1.
* The complex of CDK4 + SYMPK + YBX3 binds CDK4.
* The complex of CDK4 + SYMPK + YBX3 activates CCND1.
* The complex of CDK4 + SYMPK + YBX3 induces expression of PCNA.
* The complex of CDK4 + SYMPK + YBX3 represses expression of ERBB2 and RUNX1.
* Calcium cation activates MAP3K5.
* MAP3K5 activates MAP2K7.
* MAP2K7 activates MAPK9/MAPK10/MAPK8.
* MAPK9/MAPK10/MAPK8 activates SRC.
* SRC activates TJP1 and OCLN/100925944 [OCLN] by phosphorylation.
* PRKCE activates EZR/RDX/MSN by phosphorylation.
* TJP1 binds CTTN/HCLS1 and VASP.
* CGN binds 100929463 [ARHGEF18].
* 100929463 [ARHGEF18] activates RHOA.
* 100929463 [ARHGEF18] binds PATJ.
* RHOA activates ROCK1/ROCK2.
* ROCK1/ROCK2 activates MYL2.
* CTTN/HCLS1 binds ACTR2 group (ACTR2, ACTR3B, ACTR3, ARPC5L, ARPC5, ARPC4, ARPC3, ARPC1A, ARPC1B, ARPC2), ACTB group and WHAMM/WAS.
* PPP2CB group inhibits OCLN/100925944 [OCLN] by dephosphorylation.
* The complex of ACTR2 group + ACTB group + WHAMM/WAS binds ACTR2 group.
* PARD3 activates PATJ.
* RAB13 inhibits PRKACA group (PRKACA, PRKACB, 100913731 [PKA], 100929360 [PKA]).
* PRKACA group activates VASP by phosphorylation.
* MAGI1 binds SYNPO and ACTN4/ACTN1.
* ACTN4/ACTN1 binds MICALL2.
* MICALL2 binds RAB8A/RAB8B and RAB13.
* PRKCI/PRKCZ inhibits EPB41L4B by phosphorylation.
* PRKCI/PRKCZ binds PARD6A group.
* PRKCI/PRKCZ activates STK11 by phosphorylation.
* EPB41L4B activates 100929463 [ARHGEF18].
* STK11 activates PRKAA2 group (PRKAA2, PRKAA1, PRKAB1, PRKAB2, PRKAG3, PRKAG2, PRKAG1) by phosphorylation.
* STK11 activates 100929463 [ARHGEF18].
* PRKAA2 group indirectly activates MYL2 by phosphorylation.
* MYL2 activates MYH10 group (MYH10, MYH11, MYH9, MYL6B, MYL6, MYL9, 100919651 [MYL12], 100920097 [MYL12]).
* ACTB group binds SYNPO and ACTN4/ACTN1.
* MARVELD2 binds MARVELD2.
* MARVELD2 binds TJP1 and TUBA1C group (TUBA1C, TUBA8, 100914278 [TUBA], 100920490 [TUBA], 100920562 [TUBA], 100923223 [TUBA], 100932522 [TUBA], 100932786 [TUBA], 105750812 [TUBA], 116420883 [TUBA]).
* TUBA1C group activates CDC42.
* CDC42 activates WHAMM/WAS.
* WHAMM/WAS binds ACTR2 group and ACTB group.
* ACTR2 group binds ACTB group.
* TJP1 binds TUBA1C group.
* F11R binds F11R.
* F11R binds AFDN.
* AFDN binds TJP1/TJP2 and RAP1A.
* RAP1A indirectly activates ITGB1.
* TJP1/TJP2 binds RAPGEF2.
* RAPGEF2 activates RAP2C.
* RAP2C inhibits RHOA.
* F11R binds RAPGEF6 and TJP1/TJP2.
* RAPGEF6 activates RAP1A.

Genes:
* WHAMM (100913192): WASP homolog-associated protein with actin, membranes and microtubules [K20479]
* PARD6A (100913302): partitioning defective 6 homolog alpha isoform X1 [K06093]
* MAP3K1 (100913571): mitogen-activated protein kinase kinase kinase 1 isoform X2 [K04416; EC 2.7.11.25]
* 100913731: cAMP-dependent protein kinase catalytic subunit alpha-like [K04345; EC 2.7.11.11]
* ITGB1 (100913968): integrin beta-1 isoform X1 [K05719]
* CGNL1 (100913985): cingulin-like protein 1 [K21110]
* 100914278: LOW QUALITY PROTEIN: tubulin alpha chain [K07374]
* CLDN25 (100914548): putative claudin-25 [K06087]
* 100914556: claudin-16-like isoform X3 [K06087]
* ERBB2 (100914727): receptor tyrosine-protein kinase erbB-2 isoform X1 [K05083; EC 2.7.10.1]
* PARD3 (100914747): partitioning defective 3 homolog isoform X1 [K04237]
* TJP3 (100915046): tight junction protein ZO-3 isoform X1 [K06097]
* PRKACA (100915481): cAMP-dependent protein kinase catalytic subunit alpha [K04345; EC 2.7.11.11]
* EPB41L4B (100915485): band 4.1-like protein 4B isoform X1 [K21111]
* HSPA4 (100915725): heat shock 70 kDa protein 4 [K09489]
* NF2 (100915840): merlin isoform X1 [K16684]
* NEDD4 (100916239): E3 ubiquitin-protein ligase NEDD4 isoform X1 [K10591; EC 2.3.2.26]
* JAM2 (100916278): junctional adhesion molecule B [K06735]
* RAB13 (100916293): ras-related protein Rab-13 isoform X1 [K06109]
* PRKCZ (100916377): protein kinase C zeta type isoform X1 [K18952; EC 2.7.11.13]
* ROCK1 (100916611): rho-associated protein kinase 1 isoform X1 [K04514; EC 2.7.11.39]
* 100916712: LOW QUALITY PROTEIN: actin, cytoplasmic 2 [K05692]
* ROCK2 (100916865): rho-associated protein kinase 2 isoform X1 [K17388; EC 2.7.11.39]
* MYL2 (100917142): myosin regulatory light chain 2, ventricular/cardiac muscle isoform [K10351]
* 100917327: claudin-10 [K06087]
* MAP3K5 (100917439): mitogen-activated protein kinase kinase kinase 5 [K04426; EC 2.7.11.25]
* CCND1 (100917462): G1/S-specific cyclin-D1 [K04503]
* ACTN4 (100917501): alpha-actinin-4 isoform X1 [K05699]
* 100917518: merlin-like isoform X1 [K16684]
* CLDN2 (100917543): claudin-2 [K06087]
* CLDN16 (100917588): claudin-16 isoform X1 [K06087]
* CLDN10 (100917763): claudin-10 isoform X1 [K06087]
* CLDN20 (100917778): claudin-20 [K06087]
* MYL9 (100917897): myosin regulatory light polypeptide 9 [K12755]
* PARD6B (100917902): partitioning defective 6 homolog beta [K06093]
* SYNPO (100917989): synaptopodin [K21112]
* PRKAG3 (100918024): 5'-AMP-activated protein kinase subunit gamma-3 [K07200]
* MYH10 (100918032): myosin-10 isoform X1 [K10352]
* MARVELD2 (100918087): MARVEL domain-containing protein 2 isoform X1 [K17291]
* CDC42 (100918370): cell division control protein 42 homolog isoform X1 [K04393]
* MYL6B (100918747): myosin light chain 6B [K12751]
* AMOTL1 (100918880): angiomotin-like protein 1 isoform X2 [K06104]
* ACTB (100919051): actin, cytoplasmic 1 [K05692]
* CFTR (100919086): cystic fibrosis transmembrane conductance regulator [K05031; EC 5.6.1.6]
* CLDN23 (100919092): claudin-23 [K06087]
* PRKAB1 (100919221): 5'-AMP-activated protein kinase subunit beta-1 [K07199]
* PRKAG2 (100919530): 5'-AMP-activated protein kinase subunit gamma-2 isoform X1 [K07200]
* 100919651: myosin regulatory light polypeptide 9 isoform X2 [K12757]
* RAC1 (100919657): ras-related C3 botulinum toxin substrate 1 isoform X1 [K04392]
* CACNA1D (100919750): voltage-dependent L-type calcium channel subunit alpha-1D isoform X1 [K04851]
* CTTN (100919804): src substrate cortactin isoform X1 [K06106]
* PATJ (100919857): inaD-like protein isoform X1 [K06092]
* SCRIB (100919917): protein scribble homolog isoform X1 [K16175]
* 100920097: myosin regulatory light chain 12B [K12757]
* 100920490: tubulin alpha-1A chain [K07374]
* PALS1 (100920505): MAGUK p55 subfamily member 5 [K06091]
* 100920562: tubulin alpha-8 chain [K07374]
* TIAM1 (100920711): T-lymphoma invasion and metastasis-inducing protein 1 isoform X1 [K05731]
* CLDN12 (100920747): claudin-12 [K06087]
* MSN (100920767): moesin [K05763]
* ACTR3B (100920835): actin-related protein 3B isoform X1 [K18584]
* F11R (100920907): junctional adhesion molecule A [K06089]
* GATA4 (100921034): transcription factor GATA-4 isoform X1 [K09183]
* RUNX1 (100921236): runt-related transcription factor 1 [K08367]
* LLGL1 (100921321): lethal(2) giant larvae protein homolog 1 isoform X1 [K06094]
* ARPC5L (100921388): actin-related protein 2/3 complex subunit 5-like protein [K05754]
* OCLN (100921400): occludin [K06088]
* EZR (100921438): ezrin [K08007]
* PRKCE (100921656): protein kinase C epsilon type isoform X1 [K18050; EC 2.7.11.13]
* ARPC2 (100921689): actin-related protein 2/3 complex subunit 2 isoform X2 [K05758]
* ARPC3 (100921837): actin-related protein 2/3 complex subunit 3 [K05756]
* RHOA (100921931): transforming protein RhoA [K04513]
* PPP2CB (100921980): serine/threonine-protein phosphatase 2A catalytic subunit beta isoform [K04382; EC 3.1.3.16]
* DLG2 (100922041): disks large homolog 2 isoform X1 [K12075]
* ARPC1A (100922101): actin-related protein 2/3 complex subunit 1A isoform X1 [K05757]
* ARPC5 (100922309): actin-related protein 2/3 complex subunit 5 [K05754]
* RAP2C (100922336): ras-related protein Rap-2c [K07839]
* PPP2R1B (100922551): serine/threonine-protein phosphatase 2A 65 kDa regulatory subunit A beta isoform isoform X1 [K03456]
* PPP2R2C (100922930): protein phosphatase 2, regulatory subunit B, gamma isoform X1 [K04354]
* 100923112: protein crumbs homolog 3-like isoform X3 [K06090]
* AMOTL2 (100923151): angiomotin-like protein 2 isoform X1 [K06104]
* 100923223: tubulin alpha-1C chain-like [K07374]
* NHERF1 (100923352): Na(+)/H(+) exchange regulatory cofactor NHE-RF1 isoform X1 [K13365]
* MYL6 (100923799): myosin light polypeptide 6 isoform X1 [K12751]
* CLDN24 (100923805): putative claudin-24 [K06087]
* 100923807: actin, cytoplasmic type 5 [K05692]
* RAPGEF2 (100923893): rap guanine nucleotide exchange factor 2 isoform X3 [K08018]
* TUBA1C (100923972): tubulin alpha-1C chain [K07374]
* AMOT (100923995): angiomotin isoform X1 [K16819]
* DLG1 (100924037): disks large homolog 1 isoform X1 [K12076]
* MAPK9 (100924267): mitogen-activated protein kinase 9 isoform X1 [K04440; EC 2.7.11.24]
* RDX (100924383): radixin isoform X1 [K05762]
* TJP1 (100924427): tight junction protein ZO-1 isoform X1 [K05701]
* ARPC1B (100924548): actin-related protein 2/3 complex subunit 1B [K05757]
* PCNA (100924873): proliferating cell nuclear antigen [K04802]
* CLDN11 (100924917): claudin-11 [K06087]
* ACTN1 (100924961): alpha-actinin-1 isoform X1 [K05699]
* TJP2 (100925154): tight junction protein ZO-2 isoform X1 [K06098]
* NEDD4L (100925489): E3 ubiquitin-protein ligase NEDD4-like isoform X6 [K13305; EC 2.3.2.26]
* HCLS1 (100925593): hematopoietic lineage cell-specific protein [K06106]
* PRKCI (100925605): protein kinase C iota type [K06069; EC 2.7.11.13]
* 100925944: occludin isoform X1 [K06088]
* MAP2K7 (100926110): dual specificity mitogen-activated protein kinase kinase 7 isoform X1 [K04431; EC 2.7.12.2]
* PRKAA2 (100926139): 5'-AMP-activated protein kinase catalytic subunit alpha-2 [K07198; EC 2.7.11.31]
* 100926163: claudin-22 [K06087]
* SRC (100926529): proto-oncogene tyrosine-protein kinase Src isoform X3 [K05704; EC 2.7.10.2]
* CLDN18 (100926734): claudin-18 [K06087]
* MPP4 (100926826): MAGUK p55 subfamily member 4 [K21109]
* TJAP1 (100926925): tight junction-associated protein 1 isoform X1 [K06105]
* PPP2CA (100927043): serine/threonine-protein phosphatase 2A catalytic subunit alpha isoform [K04382; EC 3.1.3.16]
* PPP2R1A (100927161): serine/threonine-protein phosphatase 2A 65 kDa regulatory subunit A alpha isoform [K03456]
* PRKAG1 (100927282): 5'-AMP-activated protein kinase subunit gamma-1 isoform X1 [K07200]
* LLGL2 (100927347): LLGL scribble cell polarity complex component 2 isoform X1 [K06094]
* STK11 (100927576): serine/threonine-protein kinase STK11 isoform X1 [K07298; EC 2.7.11.1]
* TUBA8 (100927621): tubulin alpha-8 chain isoform X1 [K07374]
* PARD6G (100927657): partitioning defective 6 homolog gamma isoform X1 [K06093]
* MAGI1 (100928183): membrane-associated guanylate kinase, WW and PDZ domain-containing protein 1 [K05631]
* 100928203: antigen-presenting glycoprotein CD1d [K06448]
* ACTG1 (100928302): actin, cytoplasmic 2 [K05692]
* ACTR2 (100928345): actin-related protein 2 isoform X1 [K17260]
* MARVELD3 (100928419): MARVEL domain-containing protein 3 [K21099]
* MAPK10 (100928480): mitogen-activated protein kinase 10 isoform X1 [K04440; EC 2.7.11.24]
* ACTR3 (100928704): actin-related protein 3 [K18584]
* PRKAA1 (100928944): 5'-AMP-activated protein kinase catalytic subunit alpha-1 isoform X1 [K07198; EC 2.7.11.31]
* CLDN6 (100929293): claudin-6 [K06087]
* 100929360: cAMP-dependent protein kinase catalytic subunit alpha [K04345; EC 2.7.11.11]
* CLDN7 (100929412): claudin-7 [K06087]
* 100929463: rho guanine nucleotide exchange factor 18 [K21066]
* CLDN9 (100929550): claudin-9 [K06087]
* MYH11 (100929982): myosin-11 isoform X2 [K10352]
* SYMPK (100930611): symplekin isoform X1 [K06100]
* MAPK8 (100930815): mitogen-activated protein kinase 8 isoform X1 [K04440; EC 2.7.11.24]
* DLG3 (100930826): disks large homolog 3 isoform X1 [K21098]
* RAPGEF6 (100931445): rap guanine nucleotide exchange factor 6 isoform X1 [K08020]
* ARHGAP17 (100931648): rho GTPase-activating protein 17 isoform X1 [K20638]
* CLDN14 (100931651): claudin-14 [K06087]
* VASP (100931658): vasodilator-stimulated phosphoprotein isoform X1 [K06274]
* CGN (100931770): cingulin isoform X1 [K06102]
* YBX3 (100931940): Y-box-binding protein 3 isoform X1 [K06099]
* PPP2R2A (100931978): serine/threonine-protein phosphatase 2A 55 kDa regulatory subunit B alpha isoform isoform X1 [K04354]
* CLDN17 (100932176): claudin-17 [K06087]
* MICALL2 (100932505): MICAL-like protein 2 [K21068]
* 100932522: tubulin alpha-1D chain isoform X2 [K07374]
* 100932648: serine/threonine-protein phosphatase 2A catalytic subunit beta isoform-like [K04382; EC 3.1.3.16]
* 100932786: tubulin alpha-4A chain [K07374]
* CDK4 (100932899): cyclin-dependent kinase 4 [K02089; EC 2.7.11.22]
* RAB8B (100933086): ras-related protein Rab-8B [K07902]
* PPP2R2B (100933266): serine/threonine-protein phosphatase 2A 55 kDa regulatory subunit B beta isoform isoform X3 [K04354]
* CRB3 (100933372): protein crumbs homolog 3 [K06090]
* CLDN19 (100933398): claudin-19 [K06087]
* MYH9 (100933421): myosin-9 [K10352]
* MPDZ (100933466): multiple PDZ domain protein isoform X14 [K06095]
* ARHGEF2 (100933486): rho guanine nucleotide exchange factor 2 isoform X8 [K12791]
* CLDN1 (100933653): claudin-1 [K06087]
* POPDC1 (100933664): blood vessel epicardial substance isoform X1 [K21108]
* PRKACB (100934183): cAMP-dependent protein kinase catalytic subunit beta isoform X2 [K04345; EC 2.7.11.11]
* WAS (100934222): wiskott-Aldrich syndrome protein [K05747]
* AFDN (100934446): afadin isoform X1 [K05702]
* JAM3 (100934598): junctional adhesion molecule C isoform X1 [K06785]
* RAB8A (100935197): LOW QUALITY PROTEIN: ras-related protein Rab-8A [K07901]
* PPP2R2D (100935274): serine/threonine-protein phosphatase 2A 55 kDa regulatory subunit B delta isoform isoform X1 [K04354]
* RAP1A (100935403): ras-related protein Rap-1A isoform X2 [K04353]
* CLDN34 (105749987): claudin-34 [K06087]
* PRKAB2 (105750525): 5'-AMP-activated protein kinase subunit beta-2 isoform X1 [K07199]
* CLDN15 (105750643): claudin-15 [K06087]
* 105750812: LOW QUALITY PROTEIN: tubulin alpha-1A chain [K07374]
* CLDN5 (116420868): claudin-5 [K06087]
* 116420883: tubulin alpha-3 chain [K07374]
* ARPC4 (116421787): actin-related protein 2/3 complex subunit 4 [K05755]
* CLDN4 (116423477): claudin-4 [K06087]
* CLDN3 (116423479): claudin-3 [K06087]
* 116423715: LOW QUALITY PROTEIN: partitioning defective 6 homolog gamma-like [K06093]
* JUN (116423739): transcription factor AP-1 [K04448]

Compounds on the reference map, across all species:
Calcium cation

Related pathways:
* Adherens junction; Regulation of actin cytoskeleton
